FMN biosynthesis in Vibrio maritimus

Class: Cofactor biosynthesis. Proteins placed by automatic annotation (unreviewed entries).

Sub-pathway: FMN from riboflavin (ATP route)
Step 1 of 1: riboflavin kinase (EC 2.7.1.26); FAD synthase (EC 2.7.7.2). Genes: JCM19235_988 (A0A090SJM6), JCM19240_6231 (A0A090T228)
  riboflavin + ATP = FMN + ADP + H(+) [RHEA:14357]
  FMN + ATP + H(+) = FAD + diphosphate [RHEA:17237]
